Organism: Rattus norvegicus (translated from human by orthology)

Regulation collected from pathway and interaction resources:
1. Pitx2 (Pituitary homeobox 2) induces transcription of [this gene product] [ExTRI, TRRUST, DoRothEA confidence D; PMID 21873665]

Target: Slc13a3
Identifier: A2VD10